MapMan bin: Protein biosynthesis > mRNA quality control > NGD No-Go Decay > Ribosome-associated Quality Control (RQC) complex > E3 ubiquitin ligase component LTN1
Species: Chlamydomonas reinhardtii
Database: MapMan bin assignment (PLAZA 5.0)
Identifier: 17.3.3.2.1
Parent bin: Protein biosynthesis > mRNA quality control > NGD No-Go Decay > Ribosome-associated Quality Control (RQC) complex

Genes assigned to this bin (1):
- CHLRE_06g252100v5 (uncharacterized protein)
